Organism: Candidatus Planktophila sulfonica. Proteins placed by automatic annotation (unreviewed entries).

Sub-pathway: L-homocysteine from O-succinyl-L-homoserine
Step 1 of 1. Genes: metZ (A1sIA56_06135, A0A249KI42)
  O-succinyl-L-homoserine + hydrogen sulfide = L-homocysteine + succinate [RHEA:27826]

Sub-pathway: L-homoserine from L-aspartate
Step 1 of 3: aspartate kinase (EC 2.7.2.4). Genes: A1sIA56_06375 (A0A249KI53)
  L-aspartate + ATP = 4-phospho-L-aspartate + ADP [RHEA:23776]
Step 2 of 3: aspartate-semialdehyde dehydrogenase (EC 1.2.1.11). Genes: asd (A1sIA56_06370, A0A249KI83)
  L-aspartate 4-semialdehyde + phosphate + NADP(+) = 4-phospho-L-aspartate + NADPH + H(+) [RHEA:24284]
Step 3 of 3: homoserine dehydrogenase (EC 1.1.1.3). Genes: A1sIA56_01200 (A0A249KFI5)
  L-homoserine + NAD(+) = L-aspartate 4-semialdehyde + NADH + H(+) [RHEA:15757]
  L-homoserine + NADP(+) = L-aspartate 4-semialdehyde + NADPH + H(+) [RHEA:15761]

Sub-pathway: L-methionine from L-homocysteine (MetH route)
Step 1 of 1: methionine synthase (EC 2.1.1.13). Genes: A1sIA56_03310 (A0A249KGM9)
  (6S)-5-methyl-5,6,7,8-tetrahydrofolate + L-homocysteine = (6S)-5,6,7,8-tetrahydrofolate + L-methionine [RHEA:11172]

Sub-pathway: O-acetyl-L-homoserine from L-homoserine
Step 1 of 1: homoserine O-acetyltransferase (EC 2.3.1.31). Genes: metXA (A1sIA56_02395, A0A249KG48)
  L-homoserine + acetyl-CoA = O-acetyl-L-homoserine + CoA [RHEA:13701]

Pathway: L-methionine biosynthesis via de novo pathway (amino-acid biosynthesis) in Candidatus Planktophila sulfonica.
